Organism: Ceratophyllum demersum
Source: MapMan bin assignment (PLAZA 5.0)

Genes assigned to this bin (1):
- CDE04G1747

MapMan bin: Cytoskeleton organisation > microtubular network > microtubule Tubulin heterodimer formation > gamma-Tubulin Ring Complex (gamma-TuRC) > component GCP5
Identifier: 20.1.2.1.5
Parent bin: Cytoskeleton organisation > microtubular network > microtubule Tubulin heterodimer formation > gamma-Tubulin Ring Complex (gamma-TuRC)
